LPS lipid A biosynthesis in Gordonia humi

Class: Bacterial outer membrane biogenesis. Proteins placed by automatic annotation (unreviewed entries).

Member: glucosamine-1-phosphate N-acetyltransferase (EC 2.3.1.157); UDP-N-acetylglucosamine diphosphorylase (EC 2.7.7.23). Genes: glmU (BKA16_001925, A0A840EYL8)
  alpha-D-glucosamine 1-phosphate + acetyl-CoA = N-acetyl-alpha-D-glucosamine 1-phosphate + CoA + H(+) [RHEA:13725]
  N-acetyl-alpha-D-glucosamine 1-phosphate + UTP + H(+) = UDP-N-acetyl-alpha-D-glucosamine + diphosphate [RHEA:13509]
